One subsystem of AGORA2 Bacteroides uniformis ERR2221281, a genome-scale metabolic model of Bacteroides uniformis ERR2221281, version 2.01: 4 reactions and 6 genes.

1. 8-amino-7-oxononanoate synthase, EC 2.3.1.47
   L-alanine + proton + Pimeloyl-CoA <=> 8-Amino-7-oxononanoate + Carbon dioxide + Coenzyme A  (cytosol)
   Genes: ERR2221281.contigs.RAST.CDS.272 or ERR2221281.contigs.RAST.CDS.2778

2. adenosylmethionine-8-amino-7-oxononanoate transaminase, EC 2.6.1.62
   8-Amino-7-oxononanoate + S-Adenosyl-L-methionine <=> S-Adenosyl-4-methylthio-2-oxobutanoate + 7,8-Diaminononanoate  (cytosol)
   Genes: ERR2221281.contigs.RAST.CDS.273

3. dethiobiotin synthase, EC 6.3.3.3
   ATP + Carbon dioxide + 7,8-Diaminononanoate => ADP + Dethiobiotin + 3 proton + hydrogenphosphate  (cytosol)
   Genes: ERR2221281.contigs.RAST.CDS.269

4. biotin-carboxyl-carrier-protein:carbon-dioxide ligase (ADP-forming)
   Holocarboxylase (biotin covalent bound to Lys residue of apoC) + ATP + Bicarbonate => ADP + Carboxybiotin-carboxyl-carrier protein + proton + hydrogenphosphate  (cytosol)
   Genes: unknown gene and ERR2221281.contigs.RAST.CDS.3452 and unknown gene and ERR2221281.contigs.RAST.CDS.3451

Subsystem: Biotin metabolism